Pathway: Lipopolysaccharide biosynthesis - Iodobacter ciconiae
KEGG pathway iod00540
Organism: Iodobacter ciconiae (Prokaryotes > Bacteria > Betaproteobacteria > Iodobacter)
Genes are placed on KEGG's reference pathway by orthology. The organism may not use every step.
Class: Metabolism > Glycan biosynthesis and metabolism

KDO2-lipid A biosynthesis, Raetz pathway, LpxL-LpxM type (module M00060, partly present):
1) UDP-N-acetyl-alpha-D-glucosamine => UDP-3-O-(3-hydroxytetradecanoyl)-N-acetylglucosamine. (3R)-3-Hydroxytetradecanoyl-[acyl-carrier protein] + UDP-N-acetyl-alpha-D-glucosamine <=> Acyl-carrier protein + UDP-3-O-(3-hydroxytetradecanoyl)-N-acetylglucosamine (R04567, EC 2.3.1.129). Catalysed by UDP-N-acetylglucosamine acyltransferase: EJO50_06385.
2) UDP-3-O-(3-hydroxytetradecanoyl)-N-acetylglucosamine => UDP-3-O-(3-hydroxytetradecanoyl)-D-glucosamine. UDP-3-O-(3-hydroxytetradecanoyl)-N-acetylglucosamine + H2O <=> UDP-3-O-(3-hydroxytetradecanoyl)-D-glucosamine + Acetate (R04587, EC 3.5.1.108). Catalysed by UDP-3-O-[3-hydroxymyristoyl] N-acetylglucosamine deacetylase: EJO50_15025.
3) UDP-3-O-(3-hydroxytetradecanoyl)-D-glucosamine => UDP-2,3-bis(3-hydroxytetradecanoyl)glucosamine. UDP-3-O-(3-hydroxytetradecanoyl)-D-glucosamine + (3R)-3-Hydroxytetradecanoyl-[acyl-carrier protein] <=> UDP-2,3-bis(3-hydroxytetradecanoyl)glucosamine + Acyl-carrier protein (R04550, EC 2.3.1.191). Catalysed by UDP-3-O-[3-hydroxymyristoyl] glucosamine N-acyltransferase: lpxD (EJO50_06375).
4) UDP-2,3-bis(3-hydroxytetradecanoyl)glucosamine => Lipid X. UDP-2,3-bis(3-hydroxytetradecanoyl)glucosamine + H2O <=> UMP + Lipid X (R04549, EC 3.6.1.54). Catalysed by UDP-2,3-diacylglucosamine hydrolase: EJO50_14775.
5) UDP-2,3-bis(3-hydroxytetradecanoyl)glucosamine + Lipid X => Lipid A disaccharide. UDP-2,3-bis(3-hydroxytetradecanoyl)glucosamine + Lipid X <=> UDP + Lipid A disaccharide (R04606, EC 2.4.1.182). Catalysed by lipid-A-disaccharide synthase: EJO50_06390.
6) Lipid A disaccharide => 2,3,2'3'-Tetrakis(3-hydroxytetradecanoyl)-D-glucosaminyl-1,6-beta-D-glucosamine 1,4'-bisphosphate. ATP + Lipid A disaccharide <=> ADP + 2,3,2'3'-Tetrakis(3-hydroxytetradecanoyl)-D-glucosaminyl-1,6-beta-D-glucosamine 1,4'-bisphosphate (R04657, EC 2.7.1.130). Catalysed by tetraacyldisaccharide 4'-kinase: EJO50_03255.
7) 2,3,2'3'-Tetrakis(3-hydroxytetradecanoyl)-D-glucosaminyl-1,6-beta-D-glucosamine 1,4'-bisphosphate => 3-Deoxy-D-manno-octulosonyl-lipid IV(A). 2,3,2'3'-Tetrakis(3-hydroxytetradecanoyl)-D-glucosaminyl-1,6-beta-D-glucosamine 1,4'-bisphosphate + CMP-3-deoxy-D-manno-octulosonate <=> 3-Deoxy-D-manno-octulosonyl-lipid IV(A) + CMP (R04658, EC 2.4.99.12). Catalysed by 3-deoxy-D-manno-octulosonic-acid transferase: EJO50_13140.
8) 3-Deoxy-D-manno-octulosonyl-lipid IV(A) => KDO2-lipid IVA. 3-Deoxy-D-manno-octulosonyl-lipid IV(A) + CMP-3-deoxy-D-manno-octulosonate <=> KDO2-lipid IVA + CMP (R05074, EC 2.4.99.13). Catalysed by 3-deoxy-D-manno-octulosonic-acid transferase: EJO50_13140.
9) KDO2-lipid IVA => Lauroyl-KDO2-lipid IV(A). Dodecanoyl-[acyl-carrier protein] + KDO2-lipid IVA <=> Lauroyl-KDO2-lipid IV(A) + Acyl-carrier protein (R05146, EC 2.3.1.241). Catalysed by Kdo2-lipid IVA lauroyltransferase/acyltransferase: EJO50_14475.
10) Lauroyl-KDO2-lipid IV(A) => KDO2-lipid A. Reaction R05075. No gene is listed for this step.

Further reactions:
Lipid IVB => Deacyl-lipid IVB. Lipid IVB + H2O <=> Deacyl-lipid IVB + (R)-3-Hydroxymyristic acid (R12198, EC 3.1.1.-). Catalysed by lipid A 3-O-deacylase: EJO50_11025.
2,3,2'3'-Tetrakis(3-hydroxytetradecanoyl)-D-glucosaminyl-1,6-beta-D-glucosamine 1,4'-bisphosphate => Deacyl-lipid IVA. 2,3,2'3'-Tetrakis(3-hydroxytetradecanoyl)-D-glucosaminyl-1,6-beta-D-glucosamine 1,4'-bisphosphate + H2O <=> Deacyl-lipid IVA + (R)-3-Hydroxymyristic acid (R12199, EC 3.1.1.-). Catalysed by lipid A 3-O-deacylase: EJO50_11025.
Octadecanoyl-[acyl-carrier protein] + H. pylori KDO2-lipid IVA <=> Stearoyl-KDO2-lipid IVA + Acyl-carrier protein (R12193, EC 2.3.1.-). Catalysed by Kdo2-lipid IVA lauroyltransferase/acyltransferase: EJO50_14475.
3-Deoxy-D-manno-octulosonyl-lipid IV(A) + CMP-3-deoxy-D-manno-octulosonate <=> Di[3-deoxy-D-manno-octulosonyl]-lipid IV(A) + CMP (R06285, EC 2.4.99.13). Catalysed by 3-deoxy-D-manno-octulosonic-acid transferase: EJO50_13140.

Other genes on the map:
EJO50_14480: lipid
waaC (EJO50_13145): lipopolysaccharide heptosyltransferase I [K02841; EC 2.4.99.23]
waaF (EJO50_09295): lipopolysaccharide heptosyltransferase II [K02843; EC 2.4.99.24]
